# evm.TU.supercontig_18.215 targets

Organism: Carica papaya
Source: PlantRegMap
Method: promoter motif matches that lie in conserved elements or pass the FunTFBS conservation filter

Targets with a functional binding site (FunTFBS) (3):
evm.TU.supercontig_97.26, evm.TU.supercontig_12.272, evm.TU.supercontig_148.14

Targets with a motif in a conserved element (31):
evm.TU.contig_28941, evm.TU.contig_30379, evm.TU.supercontig_1.48, evm.TU.supercontig_11.63, evm.TU.supercontig_110.21, evm.TU.supercontig_123.19, evm.TU.supercontig_1294.3, evm.TU.supercontig_155.20, evm.TU.supercontig_17.55, evm.TU.supercontig_1732.1, evm.TU.supercontig_189.3, evm.TU.supercontig_190.36, evm.TU.supercontig_2.173, evm.TU.supercontig_205.16, evm.TU.supercontig_205.35, evm.TU.supercontig_247.6, evm.TU.supercontig_34.87, evm.TU.supercontig_36.12, evm.TU.supercontig_36.179, evm.TU.supercontig_48.10, evm.TU.supercontig_49.45, evm.TU.supercontig_50.85, evm.TU.supercontig_51.51, evm.TU.supercontig_54.30, evm.TU.supercontig_54.73,
evm.TU.supercontig_55.140, evm.TU.supercontig_67.47, evm.TU.supercontig_69.60, evm.TU.supercontig_80.104, evm.TU.supercontig_81.38, evm.TU.supercontig_98.63
